Sphingolipid metabolism in Cryptococcus floricola

Class: Lipid metabolism. Proteins placed by automatic annotation (unreviewed entries).

Other members. Genes: B9479_005814 (A0A5D3AQ07), B9479_002727 (A0A5D3AZ53)
